A KEGG organism pathway
Organism: Eremothecium cymbalariae (Eukaryotes > Fungi > Ascomycetes > Saccharomycetes)
Projected from a reference pathway through KEGG orthologs, so not all of it need apply to this organism.
Only part of this genome's gene assignments is listed here.

## Reactions
* D-Glucuronate <=> L-Gulonate. L-Gulonate + NADP+ <=> D-Glucuronate + NADPH + H+ (R01481, EC 1.1.1.2). Catalysed by alcohol dehydrogenase (NADP+): Ecym_1093.
* myo-Inositol => D-Glucuronate. myo-Inositol + Oxygen <=> D-Glucuronate + H2O (R01184, EC 1.13.99.1). Catalysed by inositol oxygenase: Ecym_1426.
* D-Glucuronolactone <=> D-Glucarate. D-Glucuronolactone + NAD+ + 2 H2O <=> D-Glucarate + NADH + H+ (R02957, EC 1.2.1.3). Catalysed by aldehyde dehydrogenase (NAD+): Ecym_3381, Ecym_5004.
* 2,5-Dioxopentanoate <=> 2-Oxoglutarate. 2,5-Dioxopentanoate + NADP+ + H2O <=> 2-Oxoglutarate + NADPH + H+ (R00264, EC 1.2.1.3). Catalysed by aldehyde dehydrogenase (NAD+): Ecym_3381, Ecym_5004.
* D-Arabinose <=> D-Arabinono-1,4-lactone. D-Arabinose + NAD+ <=> D-Arabinono-1,4-lactone + NADH + H+ (R01574, EC 1.1.1.116). Catalysed by D-arabinose 1-dehydrogenase: Ecym_2296.
* D-Arabinono-1,4-lactone => Dehydro-D-arabinono-1,4-lactone. D-Arabinono-1,4-lactone + Oxygen <=> Dehydro-D-arabinono-1,4-lactone + Hydrogen peroxide (R02715, EC 1.1.3.37). Catalysed by D-arabinono-1,4-lactone oxidase: Ecym_1386.

This pathway is Ascorbate and aldarate metabolism - Eremothecium cymbalariae.
KEGG pathway erc00053
Class: Metabolism > Carbohydrate metabolism
